Tetrahydrofolate biosynthesis in Pseudomonas laurylsulfatiphila

Class: Cofactor biosynthesis. Proteins placed by automatic annotation (unreviewed entries).

Sub-pathway: 2-amino-4-hydroxy-6-hydroxymethyl-7,8-dihydropteridine diphosphate from 7,8-dihydroneopterin triphosphate
Step 3 of 4: dihydroneopterin aldolase (EC 4.1.2.25); 7,8-dihydroneopterin epimerase (EC 5.1.99.8). Genes: folB (CD175_18295, A0A2S6FHD6)
  7,8-dihydroneopterin = 6-hydroxymethyl-7,8-dihydropterin + glycolaldehyde [RHEA:10540]
  7,8-dihydroneopterin = 7,8-dihydromonapterin [RHEA:45328]

Sub-pathway: 7,8-dihydrofolate from 2-amino-4-hydroxy-6-hydroxymethyl-7,8-dihydropteridine diphosphate and 4-aminobenzoate
Step 1 of 2: dihydropteroate synthase (EC 2.5.1.15). Genes: folP (CD175_24850, A0A2S6FEX5)
  (7,8-dihydropterin-6-yl)methyl diphosphate + 4-aminobenzoate = 7,8-dihydropteroate + diphosphate [RHEA:19949]
Step 2 of 2: tetrahydrofolate synthase (EC 6.3.2.17); dihydrofolate synthase (EC 6.3.2.12). Genes: CD175_15585 (A0A2S6FJQ9)
  (6S)-5,6,7,8-tetrahydrofolyl-(gamma-L-Glu)(n) + L-glutamate + ATP = (6S)-5,6,7,8-tetrahydrofolyl-(gamma-L-Glu)(n+1) + ADP + phosphate + H(+) [RHEA:10580]
  7,8-dihydropteroate + L-glutamate + ATP = 7,8-dihydrofolate + ADP + phosphate + H(+) [RHEA:23584]
  (6R)-5,10-methylenetetrahydrofolyl-(gamma-L-Glu)(n) + L-glutamate + ATP = (6R)-5,10-methylenetetrahydrofolyl-(gamma-L-Glu)(n+1) + ADP + phosphate + H(+) [RHEA:51912]
  10-formyltetrahydrofolyl-(gamma-L-Glu)(n) + L-glutamate + ATP = 10-formyltetrahydrofolyl-(gamma-L-Glu)(n+1) + ADP + phosphate + H(+) [RHEA:51904]

Sub-pathway: 5,6,7,8-tetrahydrofolate from 7,8-dihydrofolate
Step 1 of 1: dihydrofolate reductase (EC 1.5.1.3). Genes: CD175_19470 (A0A2S6FHT6)
  (6S)-5,6,7,8-tetrahydrofolate + NADP(+) = 7,8-dihydrofolate + NADPH + H(+) [RHEA:15009]

Not placed at a step:
Other members. Genes: folK (CD175_28870, A0A2S6FDT3), folK (CD175_18290, A0A2S6FH58), folK (CD175_08025, A0A2S6FPT0)
